FoxO signaling pathway - Cimex lectularius (bed bug)
KEGG pathway clec04068
Organism: Cimex lectularius (bed bug) (Eukaryotes > Animals > Insects > other Insecta)
Derived from the reference map by orthology, which does not show that the pathway is active here.
Class: Environmental Information Processing > Signal transduction

The forkhead box O (FOXO) family of transcription factors regulates the expression of genes in cellular physiological events including apoptosis, cell-cycle control, glucose metabolism, oxidative stress resistance, and longevity. A central regulatory mechanism of FOXO proteins is phosphorylation by the serine-threonine kinase Akt/protein kinase B (Akt/PKB), downstream of phosphatidylinositol 3-kinase (PI3K), in response to insulin or several growth factors. Phosphorylation at three conserved residues results in the export of FOXO proteins from the nucleus to the cytoplasm, thereby decreasing expression of FOXO target genes. In contrast, the stress-activated c-Jun N-terminal kinase (JNK) and the energy sensing AMP-activated protein kinase (AMPK), upon oxidative and nutrient stress stimuli phosphorylate and activate FoxOs. Aside from PKB, JNK and AMPK, FOXOs are regulated by multiple players through several post-translational modifications, including phosphorylation, but also acetylation, methylation and ubiquitylation.

Interactions and regulation (reference wiring, genes placed by orthology):
  babo activates Smox.
  ADP activates Lkb1.
  Lkb1 activates AMPKalpha/SNF4Agamma/106666494 [PRKAB] and foxo by phosphorylation.
  AMPKalpha/SNF4Agamma/106666494 [PRKAB] activates foxo by phosphorylation.
  AMP activates Lkb1.
  Med activates Smox.
  bsk activates foxo by phosphorylation.
  nmo inhibits foxo by phosphorylation.
  homer indirectly activates Pi3K92E/Pi3K21B.
  Pi3K92E/Pi3K21B activates Phosphatidylinositol-3,4,5-trisphosphate.
  Phosphatidylinositol-3,4,5-trisphosphate activates Pdk1.
  Pdk1 activates 106666374 [IKBKB] and Akt by phosphorylation.
  Akt activates 106666374 [IKBKB] by phosphorylation.
  Akt inhibits foxo by phosphorylation.
  106666374 [IKBKB] inhibits foxo by phosphorylation.
  106666374 [IKBKB] inhibits Pten.
  Pten inhibits Phosphatidylinositol-3,4,5-trisphosphate by dephosphorylation.
  chico activates Pi3K92E/Pi3K21B.
  dco activates foxo by phosphorylation.
  106663306 [P38] activates foxo by phosphorylation.
  106672288 [CDK2] inhibits foxo by phosphorylation.
  Art1 activates foxo by methylation.
  Usp7 inhibits foxo.
  foxo induces expression of CycB3 group (CycB3, 106666329 [CCNB2], 106667243 [CCNB2], 106668540 [CCNB2], 106663209 [CCNB2]), 106666256 [CCND2], polo/SAK, Atg12, Atg8a, 106669210 [katE] group (106669210 [katE], 106665783 [katE], 106668215 [katE], 106663060 [katE]), 106673167 [SOD2]/106672941 [SOD2], 106664980 [ATM], 106664890 [pckA], G6P and 106663215 [FBXO25_32].
  Egfr activates drk.
  drk activates Sos/106674064 [SOS].
  Sos/106674064 [SOS] activates Ras85D.
  Ras85D activates 106668148 [BRAF].
  106668148 [BRAF] activates Dsor1 by phosphorylation.
  Dsor1 activates rl by phosphorylation.
  rl inhibits foxo by phosphorylation.

Genes:
  babo (106673837): TGF-beta receptor type-1 isoform X1 [K04674; EC 2.7.11.30]
  Med (106661881): mothers against decapentaplegic homolog 4 isoform X1 [K04501]
  Smox (106664471): mothers against decapentaplegic homolog 3 [K23605]
  Lkb1 (106669396): serine/threonine-protein kinase STK11 [K07298; EC 2.7.11.1]
  AMPKalpha (106674381): 5'-AMP-activated protein kinase catalytic subunit alpha-2 [K07198; EC 2.7.11.31]
  106666494: 5'-AMP-activated protein kinase subunit beta-1-like isoform X1 [K07199]
  SNF4Agamma (106670767): 5'-AMP-activated protein kinase subunit gamma-2 isoform X1 [K07200]
  nmo (106664882): LOW QUALITY PROTEIN: serine/threonine-protein kinase NLK [K04468; EC 2.7.11.24]
  Skp2 (106671910): S-phase kinase-associated protein 2 [K03875]
  nej (106669105): CREB-binding protein isoform X1 [K04498; EC 2.3.1.48]
  106668020: NAD-dependent protein deacetylase sirtuin-1-like isoform X1 [K11411; EC 2.3.1.286]
  Usp7 (106669810): ubiquitin carboxyl-terminal hydrolase 7 isoform X1 [K11838; EC 3.4.19.12]
  bsk (106665032): stress-activated protein kinase JNK isoform X1 [K04440; EC 2.7.11.24]
  106672819: uncharacterized protein LOC106672819 [K05459]
  112127432: LIRP-like [K04526]
  chico (106667510): insulin receptor substrate 1 isoform X1 [K16172]
  Pi3K92E (106672893): phosphatidylinositol 4,5-bisphosphate 3-kinase catalytic subunit delta isoform [K00922; EC 2.7.1.153]
  Pi3K21B (106664096): phosphatidylinositol 3-kinase regulatory subunit alpha isoform X1 [K02649]
  Pdk1 (106663173): 3-phosphoinositide-dependent protein kinase 1 isoform X1 [K06276; EC 2.7.11.1]
  106666374: inhibitor of nuclear factor kappa-B kinase subunit alpha-like isoform X1 [K07209; EC 2.7.11.10]
  Pten (106665060): phosphatidylinositol 3,4,5-trisphosphate 3-phosphatase and dual-specificity protein phosphatase PTEN isoform X1 [K01110; EC 3.1.3.16, 3.1.3.48, 3.1.3.67]
  Akt (106662816): RAC serine/threonine-protein kinase [K04456; EC 2.7.11.1]
  foxo (106669476): forkhead box protein O isoform X1 [K09408]
  homer (106670468): homer protein homolog 2 isoform X1 [K15010]
  dco (106672980): casein kinase I isoform X1 [K08960; EC 2.7.11.1]
  Egfr (106668239): epidermal growth factor receptor isoform X1 [K04361; EC 2.7.10.1]
  drk (106663478): protein enhancer of sevenless 2B [K04364]
  Sos (106669246): protein son of sevenless isoform X1 [K03099]
  106674064: uncharacterized protein LOC106674064 [K03099]
  Ras85D (106670071): GTPase HRas [K07827]
  106668148: raf homolog serine/threonine-protein kinase phl [K04365; EC 2.7.11.1]
  Dsor1 (106663880): dual specificity mitogen-activated protein kinase kinase dSOR1 [K04368; EC 2.7.12.2]
  rl (106669706): mitogen-activated protein kinase 1 [K04371; EC 2.7.11.24]
  106663306: mitogen-activated protein kinase 14A-like isoform X1 [K04441; EC 2.7.11.24]
  106672288: cyclin-dependent kinase 2-like [K02206; EC 2.7.11.22]
  Art1 (106672903): protein arginine N-methyltransferase 1 [K11434; EC 2.1.1.319]
  106666563: fork head domain transcription factor slp2-like [K09385]
  106666329: G2/mitotic-specific cyclin-B-like [K21770]
  106667243: G2/mitotic-specific cyclin-B2-like [K21770]
  106668540: G2/mitotic-specific cyclin-B2-like [K21770]
  106663209: G2/mitotic-specific cyclin-B-like [K21770]
  CycB3 (106667005): G2/mitotic-specific cyclin-B3 [K21771]
  106666256: G1/S-specific cyclin-D2 [K10151]
  polo (106669672): serine/threonine-protein kinase polo [K06631; EC 2.7.11.21]
  SAK (106666218): serine/threonine-protein kinase PLK4 isoform X1 [K08863; EC 2.7.11.21]
  Atg12 (106665048): autophagy protein 12-like [K08336]
  Atg8a (106660803): gamma-aminobutyric acid receptor-associated protein [K08341]
  106669210: catalase-like [K03781; EC 1.11.1.6]
  106665783: catalase-like isoform X1 [K03781; EC 1.11.1.6]
  106668215: catalase-like [K03781; EC 1.11.1.6]
  106663060: catalase isoform X2 [K03781; EC 1.11.1.6]
  106673167: superoxide dismutase [Mn], mitochondrial-like [K04564; EC 1.15.1.1]
  106672941: superoxide dismutase [Mn], mitochondrial-like isoform X1 [K04564; EC 1.15.1.1]
  106664980: serine-protein kinase ATM-like isoform X1 [K04728; EC 2.7.11.1]
  106664890: phosphoenolpyruvate carboxykinase [GTP]-like isoform X1 [K01596; EC 4.1.1.32]
  G6P (106664546): glucose-6-phosphatase 3 [K01084; EC 3.1.3.9]
  106663215: F-box only protein 25 [K10305]
